Organism: Rubrivivax gelatinosus IL144. Proteins placed by automatic annotation (unreviewed entries).

Member: enoyl-[acyl-carrier-protein] reductase (NADH) (EC 1.3.1.9). Genes: fabI (RGE_28280, I0HT30)
  a 2,3-saturated acyl-[ACP] + NAD(+) = a (2E)-enoyl-[ACP] + NADH + H(+) [RHEA:10240]
Member: beta-ketoacyl-[acyl-carrier-protein] synthase III (EC 2.3.1.180). Genes: fabH (RGE_41130, I0HWR2)
  malonyl-[ACP] + acetyl-CoA + H(+) = 3-oxobutanoyl-[ACP] + CO2 + CoA [RHEA:12080]
Member: 3-oxoacyl-[acyl-carrier-protein] reductase (EC 1.1.1.100). Genes: fabG (RGE_41110, I0HWR0)
  a (3R)-hydroxyacyl-[ACP] + NADP(+) = a 3-oxoacyl-[ACP] + NADPH + H(+) [RHEA:17397]
Member: beta-ketoacyl-[acyl-carrier-protein] synthase I (EC 2.3.1.41); beta-ketoacyl-[acyl-carrier-protein] synthase II (EC 2.3.1.179). Genes: fabF (RGE_41090, I0HWQ8)
  a fatty acyl-[ACP] + malonyl-[ACP] + H(+) = a 3-oxoacyl-[ACP] + holo-[ACP] + CO2 [RHEA:22836]
  (9Z)-hexadecenoyl-[ACP] + malonyl-[ACP] + H(+) = 3-oxo-(11Z)-octadecenoyl-[ACP] + holo-[ACP] + CO2 [RHEA:55040]
Other members. Genes: acpP (RGE_41100, I0HWQ9), accB (RGE_42250, I0HX24)

Pathway: fatty acid biosynthesis (lipid metabolism) in Rubrivivax gelatinosus IL144.
